ammonia assimilation cycle III in Hypericibacter adhaerens
Subsystem of Hypericibacter-adhaerens (paromita98/RECONSTRUCTION-OF-GENOME-SCALE-METABOLIC-MODEL), a genome-scale metabolic model of Hypericibacter adhaerens. It holds 5 reactions and 3 genes.

reaction | equation | compartment | EC | gene rule | PMID
D-Glutamine amidohydrolase | H2O + D-Glutamine → NH3 + D-Glutamate | cytosol | 3.5.1.38, 3.5.1.2 | NZ_CP042582_1_4037389_4038069 | -
glutamine synthetase, putative | NH3 + ATP + Undecaprenyl-diphospho-N-acetylmuramoyl-(N-acetylglucosamine)-L-alanyl-D-glutamyl-L-lysyl-D-alanyl-D-alanine → Phosphate + H+ + ADP + Undecaprenyl-diphospho-N-acetylmuramoyl-(N-acetylglucosamine)-L-alanyl-D-glutaminyl-L-lysyl-D-alanyl-D-alanine | cytosol | 6.3.1.2 | NZ_CP042582_1_1988058_1989338 or NZ_CP042582_1_2635622_2637013 | -
glutamine synthetase, putative | NH3 + ATP + Undecaprenyl-diphospho-N-acetylmuramoyl--N-acetylglucosamine-L-ala-D-glu-meso-2-6-diaminopimeloyl-D-ala-D-ala → Phosphate + H+ + ADP + Undecaprenyl-diphospho-N-acetylmuramoyl-(N-acetylglucosamine)-L-alanyl-D-glutaminyl-meso-2,6-diaminopimeloyl-D-alanyl-D-alanine | cytosol | 6.3.1.2 | NZ_CP042582_1_1988058_1989338 or NZ_CP042582_1_2635622_2637013 | -
L-Glutamate:ammonia ligase (ADP-forming) | NH3 + ATP + L-Glutamate → Phosphate + H+ + ADP + L-Glutamine | cytosol | 6.3.1.2 | NZ_CP042582_1_1988058_1989338 or NZ_CP042582_1_2635622_2637013 | -
L-Glutamine amidohydrolase | H2O + L-Glutamine → NH3 + L-Glutamate | cytosol | 3.5.1.38, 3.5.1.2 | NZ_CP042582_1_4037389_4038069 | -

Genes: NZ_CP042582_1_1988058_1989338, NZ_CP042582_1_2635622_2637013, NZ_CP042582_1_4037389_4038069